Reactions with no subsystem in Zygosaccharomyces rouxii (part 3 of 17)
Subsystem of ecModel_batch (Yeast-Species-GEMs, ec_Zygosaccharomyces_rouxii_GEM), a genome-scale metabolic model of Zygosaccharomyces rouxii. It holds 3297 reactions and 568 genes.

reaction | equation | compartment | EC | gene rule | PMID
r_4313_REVNo1: Alpha-1,2-mannosyltransferase ALG9 (EC 2.4.1.259) (EC 2.4.1.261) (Asparagine-linked glycosylation protein 9) (Dol-P-Man:Man(6)GlcNAc(2)-PP-Dol alpha-1,2-mannosyltransferase) (Dol-P-Man:Man(8)GlcNAc(2)-PP-Dol alpha-1,2-mannosyltransferase) (reversible) (No1) | dolichyl phosphate [endoplasmic reticulum] + H+ [endoplasmic reticulum] + G10596 [endoplasmic reticulum] + 5.848e-07 prot_C5DYR6 [cytoplasm] => dolichyl D-mannosyl phosphate [endoplasmic reticulum] + G10595 [endoplasmic reticulum] | several | - | C5DYR6_ZYGRC | -
r_4313No1: Alpha-1,2-mannosyltransferase ALG9 (EC 2.4.1.259) (EC 2.4.1.261) (Asparagine-linked glycosylation protein 9) (Dol-P-Man:Man(6)GlcNAc(2)-PP-Dol alpha-1,2-mannosyltransferase) (Dol-P-Man:Man(8)GlcNAc(2)-PP-Dol alpha-1,2-mannosyltransferase) (No1) | dolichyl D-mannosyl phosphate [endoplasmic reticulum] + G10595 [endoplasmic reticulum] + 5.848e-07 prot_C5DYR6 [cytoplasm] => dolichyl phosphate [endoplasmic reticulum] + H+ [endoplasmic reticulum] + G10596 [endoplasmic reticulum] | several | - | C5DYR6_ZYGRC | -
r_4314_REVNo1: Alpha-1,2-mannosyltransferase ALG9 (EC 2.4.1.259) (EC 2.4.1.261) (Asparagine-linked glycosylation protein 9) (Dol-P-Man:Man(6)GlcNAc(2)-PP-Dol alpha-1,2-mannosyltransferase) (Dol-P-Man:Man(8)GlcNAc(2)-PP-Dol alpha-1,2-mannosyltransferase) (reversible) (No1) | dolichyl phosphate [endoplasmic reticulum] + G00007 [endoplasmic reticulum] + 5.848e-07 prot_C5DYR6 [cytoplasm] => dolichyl D-mannosyl phosphate [endoplasmic reticulum] + G10597 [endoplasmic reticulum] | several | - | C5DYR6_ZYGRC | -
r_4314No1: Alpha-1,2-mannosyltransferase ALG9 (EC 2.4.1.259) (EC 2.4.1.261) (Asparagine-linked glycosylation protein 9) (Dol-P-Man:Man(6)GlcNAc(2)-PP-Dol alpha-1,2-mannosyltransferase) (Dol-P-Man:Man(8)GlcNAc(2)-PP-Dol alpha-1,2-mannosyltransferase) (No1) | dolichyl D-mannosyl phosphate [endoplasmic reticulum] + G10597 [endoplasmic reticulum] + 5.848e-07 prot_C5DYR6 [cytoplasm] => dolichyl phosphate [endoplasmic reticulum] + G00007 [endoplasmic reticulum] | several | - | C5DYR6_ZYGRC | -
r_4316_REVNo1: Dol-P-Man:Man(7)GlcNAc(2)-PP-Dol alpha-1,6-mannosyltransferase (EC 2.4.1.260) (Asparagine-linked glycosylation protein 12) (Dolichyl-P-Man:Man(7)GlcNAc(2)-PP-dolichyl-alpha-1,6-mannosyltransferase) (Extracellular mutant protein 39) (Mannosyltransferase ALG12) (reversible) (No1) | dolichyl phosphate [endoplasmic reticulum] + G10597 [endoplasmic reticulum] + 5.848e-07 prot_C5DVP0 [cytoplasm] => dolichyl D-mannosyl phosphate [endoplasmic reticulum] + G10596 [endoplasmic reticulum] | several | - | C5DVP0_ZYGRC | -
r_4316No1: Dol-P-Man:Man(7)GlcNAc(2)-PP-Dol alpha-1,6-mannosyltransferase (EC 2.4.1.260) (Asparagine-linked glycosylation protein 12) (Dolichyl-P-Man:Man(7)GlcNAc(2)-PP-dolichyl-alpha-1,6-mannosyltransferase) (Extracellular mutant protein 39) (Mannosyltransferase ALG12) (No1) | dolichyl D-mannosyl phosphate [endoplasmic reticulum] + G10596 [endoplasmic reticulum] + 5.848e-07 prot_C5DVP0 [cytoplasm] => dolichyl phosphate [endoplasmic reticulum] + G10597 [endoplasmic reticulum] | several | - | C5DVP0_ZYGRC | -
r_4320_REVNo1: dolichyl beta-D-glucosyl phosphate:D-Man-alpha-(1->2)-D-Man-alpha-(1->2)-D-Man-alpha-(1->3)-[D-Man-alpha-(1->2)-D-Man-alpha-(1->3)-[D-Man-alpha-(1->2)-D-Man-alpha-(1->6)]-D-Man-alpha-(1->6)]-D-Man-beta-(1->4)-D-GlcNAc-beta-(1->4)-D-GlcNAc-diphosphodolichol alpha-1,3-glucosyltransferase (reversible) (No1) | dolichyl phosphate [endoplasmic reticulum] + H+ [endoplasmic reticulum] + G10598 [endoplasmic reticulum] + 5.848e-07 prot_C5DTD9 [cytoplasm] => Dolichyl beta-D-glucosyl phosphate [endoplasmic reticulum] + G00007 [endoplasmic reticulum] | several | - | C5DTD9_ZYGRC | -
r_4320No1: dolichyl beta-D-glucosyl phosphate:D-Man-alpha-(1->2)-D-Man-alpha-(1->2)-D-Man-alpha-(1->3)-[D-Man-alpha-(1->2)-D-Man-alpha-(1->3)-[D-Man-alpha-(1->2)-D-Man-alpha-(1->6)]-D-Man-alpha-(1->6)]-D-Man-beta-(1->4)-D-GlcNAc-beta-(1->4)-D-GlcNAc-diphosphodolichol alpha-1,3-glucosyltransferase (No1) | Dolichyl beta-D-glucosyl phosphate [endoplasmic reticulum] + G00007 [endoplasmic reticulum] + 5.848e-07 prot_C5DTD9 [cytoplasm] => dolichyl phosphate [endoplasmic reticulum] + H+ [endoplasmic reticulum] + G10598 [endoplasmic reticulum] | several | - | C5DTD9_ZYGRC | -
r_4321_REVNo1: dolichyl beta-D-glucosyl phosphate:D-Glc-alpha-(1->3)-D-Man-alpha-(1->2)-D-Man-alpha-(1->2)-D-Man-alpha-(1->3)-[D-Man-alpha-(1->2)-D-Man-alpha-(1->3)-[D-Man-alpha-(1->2)-D-Man-alpha-(1->6)]-D-Man-alpha-(1->6)]-D-Man-beta-(1->4)-D-GlcNAc-beta-(1->4)-D-GlcNAc-diphosphodolichol alpha-1,3-glucosyltransferase (reversible) (No1) | dolichyl phosphate [endoplasmic reticulum] + H+ [endoplasmic reticulum] + G10599 [endoplasmic reticulum] + 5.848e-07 prot_C5DNU1 [cytoplasm] => Dolichyl beta-D-glucosyl phosphate [endoplasmic reticulum] + G10598 [endoplasmic reticulum] | several | - | C5DNU1_ZYGRC | -
r_4321No1: dolichyl beta-D-glucosyl phosphate:D-Glc-alpha-(1->3)-D-Man-alpha-(1->2)-D-Man-alpha-(1->2)-D-Man-alpha-(1->3)-[D-Man-alpha-(1->2)-D-Man-alpha-(1->3)-[D-Man-alpha-(1->2)-D-Man-alpha-(1->6)]-D-Man-alpha-(1->6)]-D-Man-beta-(1->4)-D-GlcNAc-beta-(1->4)-D-GlcNAc-diphosphodolichol alpha-1,3-glucosyltransferase (No1) | Dolichyl beta-D-glucosyl phosphate [endoplasmic reticulum] + G10598 [endoplasmic reticulum] + 5.848e-07 prot_C5DNU1 [cytoplasm] => dolichyl phosphate [endoplasmic reticulum] + H+ [endoplasmic reticulum] + G10599 [endoplasmic reticulum] | several | - | C5DNU1_ZYGRC | -
r_4322_REVNo1: GPI mannosyltransferase 4 (EC 2.4.1.-) (GPI mannosyltransferase IV) (GPI-MT-IV) (reversible) (No1) | dolichyl phosphate [endoplasmic reticulum] + H+ [endoplasmic reticulum] + G00140 [endoplasmic reticulum] + 5.848e-07 prot_C5DW33 [cytoplasm] => dolichyl D-mannosyl phosphate [endoplasmic reticulum] + G00149 [endoplasmic reticulum] | several | - | C5DW33_ZYGRC | -
r_4322No1: GPI mannosyltransferase 4 (EC 2.4.1.-) (GPI mannosyltransferase IV) (GPI-MT-IV) (No1) | dolichyl D-mannosyl phosphate [endoplasmic reticulum] + G00149 [endoplasmic reticulum] + 5.848e-07 prot_C5DW33 [cytoplasm] => dolichyl phosphate [endoplasmic reticulum] + H+ [endoplasmic reticulum] + G00140 [endoplasmic reticulum] | several | - | C5DW33_ZYGRC | -
r_4240: Dolichyl-diphosphooligosaccharide--protein glycosyltransferase subunit STT3 (Oligosaccharyl transferase subunit STT3) (EC 2.4.99.18) | Protein asparagine + G00008 => H+ + Dolichyl diphosphate + G00009 | endoplasmic reticulum | 2.4.99.18 | C5E054_ZYGRC | -
r_4240_REV: Dolichyl-diphosphooligosaccharide--protein glycosyltransferase subunit STT3 (Oligosaccharyl transferase subunit STT3) (EC 2.4.99.18) (reversible) | H+ + Dolichyl diphosphate + G00009 => Protein asparagine + G00008 | endoplasmic reticulum | 2.4.99.18 | C5E054_ZYGRC | -
r_4241: Mannosyl-oligosaccharide glucosidase (EC 3.2.1.106) (Processing A-glucosidase I) (Glucosidase I) | H2O + G00009 => G00171 + D-glucose | endoplasmic reticulum | 3.2.1.106 | C5E046_ZYGRC | -
r_4165: Glucosidase 2 subunit alpha (EC 3.2.1.84) (Alpha-glucosidase II subunit alpha) (Glucosidase II subunit alpha) (Reversal of TOR2 lethality protein 2) | H2O + G00171 => D-glucose + G00010 | endoplasmic reticulum | 3.2.1.84 | ZYRO0E01782g | -
r_4165_REV: Glucosidase 2 subunit alpha (EC 3.2.1.84) (Alpha-glucosidase II subunit alpha) (Glucosidase II subunit alpha) (Reversal of TOR2 lethality protein 2) (reversible) | D-glucose + G00010 => H2O + G00171 | endoplasmic reticulum | 3.2.1.84 | ZYRO0E01782g | -
r_4241_REV: Mannosyl-oligosaccharide glucosidase (EC 3.2.1.106) (Processing A-glucosidase I) (Glucosidase I) (reversible) | G00171 + D-glucose => H2O + G00009 | endoplasmic reticulum | 3.2.1.106 | C5E046_ZYGRC | -
r_4166_REV: Glucosidase 2 subunit alpha (EC 3.2.1.84) (Alpha-glucosidase II subunit alpha) (Glucosidase II subunit alpha) (Reversal of TOR2 lethality protein 2) (reversible) | D-glucose + G00011 => H2O + G00010 | endoplasmic reticulum | 3.2.1.84 | ZYRO0E01782g | -
r_4166: Glucosidase 2 subunit alpha (EC 3.2.1.84) (Alpha-glucosidase II subunit alpha) (Glucosidase II subunit alpha) (Reversal of TOR2 lethality protein 2) | H2O + G00010 => D-glucose + G00011 | endoplasmic reticulum | 3.2.1.84 | ZYRO0E01782g | -
arm_r_4271: Endoplasmic reticulum mannosyl-oligosaccharide 1,2-alpha-mannosidase (EC 3.2.1.113) (ER alpha-1,2-mannosidase) (Man(9)-alpha-mannosidase) (arm) | 4 H2O + G00011 => pmet_r_4271 | endoplasmic reticulum | - | C5DRG9_ZYGRC or C5DX91_ZYGRC | -
r_4271No1: Endoplasmic reticulum mannosyl-oligosaccharide 1,2-alpha-mannosidase (EC 3.2.1.113) (ER alpha-1,2-mannosidase) (Man(9)-alpha-mannosidase) (No1) | pmet_r_4271 [endoplasmic reticulum] + 1.0288e-10 prot_C5DRG9 [cytoplasm] => G00012 [endoplasmic reticulum] + 4 D-mannose [endoplasmic reticulum] | several | - | C5DRG9_ZYGRC | -
arm_r_4271_REV: Endoplasmic reticulum mannosyl-oligosaccharide 1,2-alpha-mannosidase (EC 3.2.1.113) (ER alpha-1,2-mannosidase) (Man(9)-alpha-mannosidase) (reversible) (arm) | G00012 + 4 D-mannose => pmet_r_4271_REV | endoplasmic reticulum | - | C5DRG9_ZYGRC or C5DX91_ZYGRC | -
r_4271_REVNo1: Endoplasmic reticulum mannosyl-oligosaccharide 1,2-alpha-mannosidase (EC 3.2.1.113) (ER alpha-1,2-mannosidase) (Man(9)-alpha-mannosidase) (reversible) (No1) | 1.0288e-10 prot_C5DRG9 [cytoplasm] + pmet_r_4271_REV [endoplasmic reticulum] => 4 H2O [endoplasmic reticulum] + G00011 [endoplasmic reticulum] | several | - | C5DRG9_ZYGRC | -
arm_r_4272: alpha 1,2-mannosyloligosaccharide alpha-D-mannohydrolase (arm) | H2O + G00011 => pmet_r_4272 | endoplasmic reticulum | - | C5DRG9_ZYGRC or C5DX91_ZYGRC | -
r_4272No1: alpha 1,2-mannosyloligosaccharide alpha-D-mannohydrolase (No1) | 1.0288e-10 prot_C5DRG9 [cytoplasm] + pmet_r_4272 [endoplasmic reticulum] => G10694 [endoplasmic reticulum] + D-mannose [endoplasmic reticulum] | several | - | C5DRG9_ZYGRC | -
r_4242: Initiation-specific alpha-1,6-mannosyltransferase (EC 2.4.1.232) (Outer chain elongation protein 1) | GDP-alpha-D-mannose + G10694 => H+ + GDP + G01813 | endoplasmic reticulum | 2.4.1.232 | C5E028_ZYGRC | -
r_4242_REV: Initiation-specific alpha-1,6-mannosyltransferase (EC 2.4.1.232) (Outer chain elongation protein 1) (reversible) | H+ + GDP + G01813 => GDP-alpha-D-mannose + G10694 | endoplasmic reticulum | 2.4.1.232 | C5E028_ZYGRC | -
r_4243: Alpha-1,3/1,6-mannosyltransferase ALG2 (EC 2.4.1.132) (EC 2.4.1.257) (Asparagine-linked glycosylation protein 2) (GDP-Man:Man(1)GlcNAc(2)-PP-Dol alpha-1,3-mannosyltransferase) (GDP-Man:Man(1)GlcNAc(2)-PP-dolichol mannosyltransferase) (GDP-Man:Man(2)GlcNAc(2)-PP-Dol alpha-1,6-mannosyltransferase) | GDP-alpha-D-mannose + G00003 => H+ + GDP + G00004 | endoplasmic reticulum | 2.4.1.132, 2.4.1.257 | C5DU27_ZYGRC | -
r_4244: GDP-D-mannose:D-Man-alpha-(1->3)-D-Man-beta-(1->4)-D-GlcNAc-beta-(1->4)-D-GlcNAc-diphosphodolichol alpha-6-mannosyltransferase | GDP-alpha-D-mannose + G00004 => H+ + GDP + G00005 | endoplasmic reticulum | 2.4.1.132, 2.4.1.257 | C5DU27_ZYGRC | -
r_4310: GDP-mannose:glycolipid 1,2-alpha-D-mannosyltransferase | 2 GDP-alpha-D-mannose + G00005 => 2 H+ + 2 GDP + G10526 | endoplasmic reticulum | 2.4.1.131 | C5DUZ0_ZYGRC | -
r_4311: GDP-mannose:glycolipid 1,2-alpha-D-mannosyltransferase | 2 GDP-alpha-D-mannose + G10526 => 2 H+ + 2 GDP + G00006 | endoplasmic reticulum | 2.4.1.131 | C5DUZ0_ZYGRC | -
r_4311_REV: GDP-mannose:glycolipid 1,2-alpha-D-mannosyltransferase (reversible) | 2 H+ + 2 GDP + G00006 => 2 GDP-alpha-D-mannose + G10526 | endoplasmic reticulum | 2.4.1.131 | C5DUZ0_ZYGRC | -
r_4310_REV: GDP-mannose:glycolipid 1,2-alpha-D-mannosyltransferase (reversible) | 2 H+ + 2 GDP + G10526 => 2 GDP-alpha-D-mannose + G00005 | endoplasmic reticulum | 2.4.1.131 | C5DUZ0_ZYGRC | -
r_4244_REV: GDP-D-mannose:D-Man-alpha-(1->3)-D-Man-beta-(1->4)-D-GlcNAc-beta-(1->4)-D-GlcNAc-diphosphodolichol alpha-6-mannosyltransferase (reversible) | H+ + GDP + G00005 => GDP-alpha-D-mannose + G00004 | endoplasmic reticulum | 2.4.1.132, 2.4.1.257 | C5DU27_ZYGRC | -
r_4243_REV: Alpha-1,3/1,6-mannosyltransferase ALG2 (EC 2.4.1.132) (EC 2.4.1.257) (Asparagine-linked glycosylation protein 2) (GDP-Man:Man(1)GlcNAc(2)-PP-Dol alpha-1,3-mannosyltransferase) (GDP-Man:Man(1)GlcNAc(2)-PP-dolichol mannosyltransferase) (GDP-Man:Man(2)GlcNAc(2)-PP-Dol alpha-1,6-mannosyltransferase) (reversible) | H+ + GDP + G00004 => GDP-alpha-D-mannose + G00003 | endoplasmic reticulum | 2.4.1.132, 2.4.1.257 | C5DU27_ZYGRC | -
arm_r_4272_REV: alpha 1,2-mannosyloligosaccharide alpha-D-mannohydrolase (reversible) (arm) | G10694 + D-mannose => pmet_r_4272_REV | endoplasmic reticulum | - | C5DRG9_ZYGRC or C5DX91_ZYGRC | -
r_4272_REVNo1: alpha 1,2-mannosyloligosaccharide alpha-D-mannohydrolase (reversible) (No1) | 1.0288e-10 prot_C5DRG9 [cytoplasm] + pmet_r_4272_REV [endoplasmic reticulum] => H2O [endoplasmic reticulum] + G00011 [endoplasmic reticulum] | several | - | C5DRG9_ZYGRC | -
r_4272_REVNo2: alpha 1,2-mannosyloligosaccharide alpha-D-mannohydrolase (reversible) (No2) | 1.0288e-10 prot_C5DX91 [cytoplasm] + pmet_r_4272_REV [endoplasmic reticulum] => H2O [endoplasmic reticulum] + G00011 [endoplasmic reticulum] | several | - | C5DX91_ZYGRC | -
r_4272No2: alpha 1,2-mannosyloligosaccharide alpha-D-mannohydrolase (No2) | 1.0288e-10 prot_C5DX91 [cytoplasm] + pmet_r_4272 [endoplasmic reticulum] => G10694 [endoplasmic reticulum] + D-mannose [endoplasmic reticulum] | several | - | C5DX91_ZYGRC | -
r_4271_REVNo2: Endoplasmic reticulum mannosyl-oligosaccharide 1,2-alpha-mannosidase (EC 3.2.1.113) (ER alpha-1,2-mannosidase) (Man(9)-alpha-mannosidase) (reversible) (No2) | 1.0288e-10 prot_C5DX91 [cytoplasm] + pmet_r_4271_REV [endoplasmic reticulum] => 4 H2O [endoplasmic reticulum] + G00011 [endoplasmic reticulum] | several | - | C5DX91_ZYGRC | -
r_4271No2: Endoplasmic reticulum mannosyl-oligosaccharide 1,2-alpha-mannosidase (EC 3.2.1.113) (ER alpha-1,2-mannosidase) (Man(9)-alpha-mannosidase) (No2) | pmet_r_4271 [endoplasmic reticulum] + 1.0288e-10 prot_C5DX91 [cytoplasm] => G00012 [endoplasmic reticulum] + 4 D-mannose [endoplasmic reticulum] | several | - | C5DX91_ZYGRC | -
r_4627_REV: UDP-D-glucose transport (reversible) | UDP-D-glucose [endoplasmic reticulum] => UDP-D-glucose [cytoplasm] | several | - | - | -
r_0006: 1,6-beta-glucan synthase | UDP-D-glucose [cytoplasm] => (1->6)-beta-D-glucan [cell envelope] + H+ [cytoplasm] + UDP [cytoplasm] | several | - | ZYRO0C12980g | -
r_4048: carbohydrate pseudoreaction | 0.790112 (1->3)-beta-D-glucan [cell envelope] + 0.26399 (1->6)-beta-D-glucan [cell envelope] + 0.3815 glycogen [cytoplasm] + 0.750449 mannan [cytoplasm] + 0.14596 trehalose [cytoplasm] => carbohydrate [cytoplasm] | several | - | - | -
r_4627: UDP-D-glucose transport | UDP-D-glucose [cytoplasm] => UDP-D-glucose [endoplasmic reticulum] | several | - | - | -
r_0510: glycogen (starch) synthase | H2O + UDP-D-glucose => glycogen + H+ + UDP | cytoplasm | 2.4.1.11, 2.4.1.186 | - | -
r_1174: glycogen vacuolar 'transport' via autophagy | glycogen [cytoplasm] => glycogen [vacuole] | several | - | - | -
r_1068No1: UDP-glucose:ergosterol glucosyltransferase (No1) | ergosterol + UDP-D-glucose + 5.848e-07 prot_C5DYZ7 => ergosterol 3-beta-D-glucoside + H+ + UDP | cytoplasm | - | C5DYZ7_ZYGRC | -
r_0810: nucleoside-diphosphatase (GDP), Golgi | GDP + H2O => GMP + H+ + phosphate | Golgi | 3.6.1.42 | C5DXI4_ZYGRC | -
r_1165: GDP-mannose antiport | GDP-alpha-D-mannose [cytoplasm] + GMP [Golgi] => GDP-alpha-D-mannose [Golgi] + GMP [cytoplasm] | several | - | ZYRO0E08888g | -
r_0747: MIPC synthase | GDP-alpha-D-mannose + inositol-P-ceramide A (C24) => GDP + mannosylinositol phosphorylceramide A (C24) | Golgi | 2.-.-.-, 2.4.-.- | C5DPJ8_ZYGRC and ZYRO0F08800g | -
r_3348: inositolphosphotransferase (PI (1-16:0, 2-16:1) MIPC-A (C24)) | mannosylinositol phosphorylceramide A (C24) [Golgi] + 1-phosphatidyl-1D-myo-inositol (1-16:0, 2-16:1) [Golgi membrane] => inositol phosphomannosylinositol phosphoceramide A (C24) [Golgi] + diglyceride (1-16:0, 2-16:1) [Golgi membrane] | several | 2.-.-.- | C5E0Q3_ZYGRC | -
r_1479: inositol phosphomannosylinositol phosphoceramide A (C24) [Golgi] SLIME rxn | inositol phosphomannosylinositol phosphoceramide A (C24) [Golgi] => 1.29853 inositol phosphomannosylinositol phosphoceramide backbone [Golgi] + 0.284483 C18:0 chain [cytoplasm] + 0.368644 C24:0 chain [cytoplasm] | several | - | - | -
r_4052: inositol phosphomannosylinositol phosphoceramide transport | inositol phosphomannosylinositol phosphoceramide backbone [Golgi] => inositol phosphomannosylinositol phosphoceramide backbone [cytoplasm] | several | - | - | -
r_4065: lipid chain pseudoreaction | 0.00842787 C16:0 chain + 0.024734 C16:1 chain + 0.00236218 C18:0 chain + 0.00907493 C18:1 chain => lipid chain | cytoplasm | - | - | -
r_2108: lipid pseudoreaction - merge | lipid backbone + lipid chain => lipid | cytoplasm | - | - | -
r_1920: M(IP)2C transport | inositol phosphomannosylinositol phosphoceramide A (C24) [Golgi] => inositol phosphomannosylinositol phosphoceramide A (C24) [endoplasmic reticulum] | several | - | - | -
r_1920_REV: M(IP)2C transport (reversible) | inositol phosphomannosylinositol phosphoceramide A (C24) [endoplasmic reticulum] => inositol phosphomannosylinositol phosphoceramide A (C24) [Golgi] | several | - | - | -
r_3789_REV: diglyceride (1-16:0, 2-16:1) transport, ER membrane-Golgi membrane (reversible) | diglyceride (1-16:0, 2-16:1) [Golgi membrane] => diglyceride (1-16:0, 2-16:1) [endoplasmic reticulum membrane] | several | - | - | -
r_3789: diglyceride (1-16:0, 2-16:1) transport, ER membrane-Golgi membrane | diglyceride (1-16:0, 2-16:1) [endoplasmic reticulum membrane] => diglyceride (1-16:0, 2-16:1) [Golgi membrane] | several | - | - | -
r_4088: diglyceride (1-16:0, 2-16:1) [endoplasmic reticulum membrane] SLIME rxn | diglyceride (1-16:0, 2-16:1) [endoplasmic reticulum membrane] => 0.568922 diglyceride backbone [endoplasmic reticulum membrane] + 0.256429 C16:0 chain [cytoplasm] + 0.254413 C16:1 chain [cytoplasm] | several | - | - | -
r_4058: diglyceride transport | diglyceride backbone [endoplasmic reticulum membrane] => diglyceride backbone [cytoplasm] | several | - | - | -
r_3554_REV: diglyceride (1-16:0, 2-16:1) transport, cytoplasm-ER membrane (reversible) | diglyceride (1-16:0, 2-16:1) [endoplasmic reticulum membrane] => diglyceride (1-16:0, 2-16:1) [cytoplasm] | several | - | - | -
r_3554: diglyceride (1-16:0, 2-16:1) transport, cytoplasm-ER membrane | diglyceride (1-16:0, 2-16:1) [cytoplasm] => diglyceride (1-16:0, 2-16:1) [endoplasmic reticulum membrane] | several | - | - | -
r_3588: diglyceride (1-16:0, 2-16:1) transport, cytoplasm-lipid particle | diglyceride (1-16:0, 2-16:1) [cytoplasm] => diglyceride (1-16:0, 2-16:1) [lipid particle] | several | - | - | -
r_3588_REV: diglyceride (1-16:0, 2-16:1) transport, cytoplasm-lipid particle (reversible) | diglyceride (1-16:0, 2-16:1) [lipid particle] => diglyceride (1-16:0, 2-16:1) [cytoplasm] | several | - | - | -
r_3640_REV: diglyceride (1-16:0, 2-16:1) transport, nucleus-cytoplasm (reversible) | diglyceride (1-16:0, 2-16:1) [cytoplasm] => diglyceride (1-16:0, 2-16:1) [nucleus] | several | - | - | -
r_3640: diglyceride (1-16:0, 2-16:1) transport, nucleus-cytoplasm | diglyceride (1-16:0, 2-16:1) [nucleus] => diglyceride (1-16:0, 2-16:1) [cytoplasm] | several | - | - | -
r_3672_REV: diglyceride (1-16:0, 2-16:1) transport, mitochondrial membrane-cytoplasm (reversible) | diglyceride (1-16:0, 2-16:1) [cytoplasm] => diglyceride (1-16:0, 2-16:1) [mitochondrial membrane] | several | - | - | -
r_3672: diglyceride (1-16:0, 2-16:1) transport, mitochondrial membrane-cytoplasm | diglyceride (1-16:0, 2-16:1) [mitochondrial membrane] => diglyceride (1-16:0, 2-16:1) [cytoplasm] | several | - | - | -
r_3349: inositolphosphotransferase (PI (1-16:1, 2-16:1) MIPC-A (C24)) | mannosylinositol phosphorylceramide A (C24) [Golgi] + 1-phosphatidyl-1D-myo-inositol (1-16:1, 2-16:1) [Golgi membrane] => inositol phosphomannosylinositol phosphoceramide A (C24) [Golgi] + diglyceride (1-16:1, 2-16:1) [Golgi membrane] | several | 2.-.-.- | C5E0Q3_ZYGRC | -
r_3790_REV: diglyceride (1-16:1, 2-16:1) transport, ER membrane-Golgi membrane (reversible) | diglyceride (1-16:1, 2-16:1) [Golgi membrane] => diglyceride (1-16:1, 2-16:1) [endoplasmic reticulum membrane] | several | - | - | -
r_3790: diglyceride (1-16:1, 2-16:1) transport, ER membrane-Golgi membrane | diglyceride (1-16:1, 2-16:1) [endoplasmic reticulum membrane] => diglyceride (1-16:1, 2-16:1) [Golgi membrane] | several | - | - | -
r_4090: diglyceride (1-16:1, 2-16:1) [endoplasmic reticulum membrane] SLIME rxn | diglyceride (1-16:1, 2-16:1) [endoplasmic reticulum membrane] => 0.56489 diglyceride backbone [endoplasmic reticulum membrane] + 0.508826 C16:1 chain [cytoplasm] | several | - | - | -
r_3555_REV: diglyceride (1-16:1, 2-16:1) transport, cytoplasm-ER membrane (reversible) | diglyceride (1-16:1, 2-16:1) [endoplasmic reticulum membrane] => diglyceride (1-16:1, 2-16:1) [cytoplasm] | several | - | - | -
r_3555: diglyceride (1-16:1, 2-16:1) transport, cytoplasm-ER membrane | diglyceride (1-16:1, 2-16:1) [cytoplasm] => diglyceride (1-16:1, 2-16:1) [endoplasmic reticulum membrane] | several | - | - | -
r_3589: diglyceride (1-16:1, 2-16:1) transport, cytoplasm-lipid particle | diglyceride (1-16:1, 2-16:1) [cytoplasm] => diglyceride (1-16:1, 2-16:1) [lipid particle] | several | - | - | -
r_3589_REV: diglyceride (1-16:1, 2-16:1) transport, cytoplasm-lipid particle (reversible) | diglyceride (1-16:1, 2-16:1) [lipid particle] => diglyceride (1-16:1, 2-16:1) [cytoplasm] | several | - | - | -
r_3641_REV: diglyceride (1-16:1, 2-16:1) transport, nucleus-cytoplasm (reversible) | diglyceride (1-16:1, 2-16:1) [cytoplasm] => diglyceride (1-16:1, 2-16:1) [nucleus] | several | - | - | -
r_3641: diglyceride (1-16:1, 2-16:1) transport, nucleus-cytoplasm | diglyceride (1-16:1, 2-16:1) [nucleus] => diglyceride (1-16:1, 2-16:1) [cytoplasm] | several | - | - | -
r_3673_REV: diglyceride (1-16:1, 2-16:1) transport, mitochondrial membrane-cytoplasm (reversible) | diglyceride (1-16:1, 2-16:1) [cytoplasm] => diglyceride (1-16:1, 2-16:1) [mitochondrial membrane] | several | - | - | -
r_3673: diglyceride (1-16:1, 2-16:1) transport, mitochondrial membrane-cytoplasm | diglyceride (1-16:1, 2-16:1) [mitochondrial membrane] => diglyceride (1-16:1, 2-16:1) [cytoplasm] | several | - | - | -
r_3350: inositolphosphotransferase (PI (1-18:0, 2-16:1) MIPC-A (C24)) | mannosylinositol phosphorylceramide A (C24) [Golgi] + 1-phosphatidyl-1D-myo-inositol (1-18:0, 2-16:1) [Golgi membrane] => inositol phosphomannosylinositol phosphoceramide A (C24) [Golgi] + diglyceride (1-18:0, 2-16:1) [Golgi membrane] | several | 2.-.-.- | C5E0Q3_ZYGRC | -
r_3791_REV: diglyceride (1-18:0, 2-16:1) transport, ER membrane-Golgi membrane (reversible) | diglyceride (1-18:0, 2-16:1) [Golgi membrane] => diglyceride (1-18:0, 2-16:1) [endoplasmic reticulum membrane] | several | - | - | -
r_3791: diglyceride (1-18:0, 2-16:1) transport, ER membrane-Golgi membrane | diglyceride (1-18:0, 2-16:1) [endoplasmic reticulum membrane] => diglyceride (1-18:0, 2-16:1) [Golgi membrane] | several | - | - | -
r_4092: diglyceride (1-18:0, 2-16:1) [endoplasmic reticulum membrane] SLIME rxn | diglyceride (1-18:0, 2-16:1) [endoplasmic reticulum membrane] => 0.59496 diglyceride backbone [endoplasmic reticulum membrane] + 0.254413 C16:1 chain [cytoplasm] + 0.284483 C18:0 chain [cytoplasm] | several | - | - | -
r_3556_REV: diglyceride (1-18:0, 2-16:1) transport, cytoplasm-ER membrane (reversible) | diglyceride (1-18:0, 2-16:1) [endoplasmic reticulum membrane] => diglyceride (1-18:0, 2-16:1) [cytoplasm] | several | - | - | -
r_3556: diglyceride (1-18:0, 2-16:1) transport, cytoplasm-ER membrane | diglyceride (1-18:0, 2-16:1) [cytoplasm] => diglyceride (1-18:0, 2-16:1) [endoplasmic reticulum membrane] | several | - | - | -
r_3590: diglyceride (1-18:0, 2-16:1) transport, cytoplasm-lipid particle | diglyceride (1-18:0, 2-16:1) [cytoplasm] => diglyceride (1-18:0, 2-16:1) [lipid particle] | several | - | - | -
r_3590_REV: diglyceride (1-18:0, 2-16:1) transport, cytoplasm-lipid particle (reversible) | diglyceride (1-18:0, 2-16:1) [lipid particle] => diglyceride (1-18:0, 2-16:1) [cytoplasm] | several | - | - | -
r_3642_REV: diglyceride (1-18:0, 2-16:1) transport, nucleus-cytoplasm (reversible) | diglyceride (1-18:0, 2-16:1) [cytoplasm] => diglyceride (1-18:0, 2-16:1) [nucleus] | several | - | - | -
r_3642: diglyceride (1-18:0, 2-16:1) transport, nucleus-cytoplasm | diglyceride (1-18:0, 2-16:1) [nucleus] => diglyceride (1-18:0, 2-16:1) [cytoplasm] | several | - | - | -
r_3674_REV: diglyceride (1-18:0, 2-16:1) transport, mitochondrial membrane-cytoplasm (reversible) | diglyceride (1-18:0, 2-16:1) [cytoplasm] => diglyceride (1-18:0, 2-16:1) [mitochondrial membrane] | several | - | - | -
r_3674: diglyceride (1-18:0, 2-16:1) transport, mitochondrial membrane-cytoplasm | diglyceride (1-18:0, 2-16:1) [mitochondrial membrane] => diglyceride (1-18:0, 2-16:1) [cytoplasm] | several | - | - | -
r_3351: inositolphosphotransferase (PI (1-18:1, 2-16:1) MIPC-A (C24)) | mannosylinositol phosphorylceramide A (C24) [Golgi] + 1-phosphatidyl-1D-myo-inositol (1-18:1, 2-16:1) [Golgi membrane] => inositol phosphomannosylinositol phosphoceramide A (C24) [Golgi] + diglyceride (1-18:1, 2-16:1) [Golgi membrane] | several | 2.-.-.- | C5E0Q3_ZYGRC | -
r_3792_REV: diglyceride (1-18:1, 2-16:1) transport, ER membrane-Golgi membrane (reversible) | diglyceride (1-18:1, 2-16:1) [Golgi membrane] => diglyceride (1-18:1, 2-16:1) [endoplasmic reticulum membrane] | several | - | - | -
r_3792: diglyceride (1-18:1, 2-16:1) transport, ER membrane-Golgi membrane | diglyceride (1-18:1, 2-16:1) [endoplasmic reticulum membrane] => diglyceride (1-18:1, 2-16:1) [Golgi membrane] | several | - | - | -
r_4094: diglyceride (1-18:1, 2-16:1) [endoplasmic reticulum membrane] SLIME rxn | diglyceride (1-18:1, 2-16:1) [endoplasmic reticulum membrane] => 0.592944 diglyceride backbone [endoplasmic reticulum membrane] + 0.254413 C16:1 chain [cytoplasm] + 0.282467 C18:1 chain [cytoplasm] | several | - | - | -
r_3557_REV: diglyceride (1-18:1, 2-16:1) transport, cytoplasm-ER membrane (reversible) | diglyceride (1-18:1, 2-16:1) [endoplasmic reticulum membrane] => diglyceride (1-18:1, 2-16:1) [cytoplasm] | several | - | - | -
r_3557: diglyceride (1-18:1, 2-16:1) transport, cytoplasm-ER membrane | diglyceride (1-18:1, 2-16:1) [cytoplasm] => diglyceride (1-18:1, 2-16:1) [endoplasmic reticulum membrane] | several | - | - | -
r_3591: diglyceride (1-18:1, 2-16:1) transport, cytoplasm-lipid particle | diglyceride (1-18:1, 2-16:1) [cytoplasm] => diglyceride (1-18:1, 2-16:1) [lipid particle] | several | - | - | -
r_3591_REV: diglyceride (1-18:1, 2-16:1) transport, cytoplasm-lipid particle (reversible) | diglyceride (1-18:1, 2-16:1) [lipid particle] => diglyceride (1-18:1, 2-16:1) [cytoplasm] | several | - | - | -
r_3643_REV: diglyceride (1-18:1, 2-16:1) transport, nucleus-cytoplasm (reversible) | diglyceride (1-18:1, 2-16:1) [cytoplasm] => diglyceride (1-18:1, 2-16:1) [nucleus] | several | - | - | -
r_3643: diglyceride (1-18:1, 2-16:1) transport, nucleus-cytoplasm | diglyceride (1-18:1, 2-16:1) [nucleus] => diglyceride (1-18:1, 2-16:1) [cytoplasm] | several | - | - | -
r_3675_REV: diglyceride (1-18:1, 2-16:1) transport, mitochondrial membrane-cytoplasm (reversible) | diglyceride (1-18:1, 2-16:1) [cytoplasm] => diglyceride (1-18:1, 2-16:1) [mitochondrial membrane] | several | - | - | -
r_3675: diglyceride (1-18:1, 2-16:1) transport, mitochondrial membrane-cytoplasm | diglyceride (1-18:1, 2-16:1) [mitochondrial membrane] => diglyceride (1-18:1, 2-16:1) [cytoplasm] | several | - | - | -
r_3352: inositolphosphotransferase (PI (1-16:0, 2-18:1) MIPC-A (C24)) | mannosylinositol phosphorylceramide A (C24) [Golgi] + 1-phosphatidyl-1D-myo-inositol (1-16:0, 2-18:1) [Golgi membrane] => inositol phosphomannosylinositol phosphoceramide A (C24) [Golgi] + diglyceride (1-16:0, 2-18:1) [Golgi membrane] | several | 2.-.-.- | C5E0Q3_ZYGRC | -
r_3793_REV: diglyceride (1-16:0, 2-18:1) transport, ER membrane-Golgi membrane (reversible) | diglyceride (1-16:0, 2-18:1) [Golgi membrane] => diglyceride (1-16:0, 2-18:1) [endoplasmic reticulum membrane] | several | - | - | -
r_3793: diglyceride (1-16:0, 2-18:1) transport, ER membrane-Golgi membrane | diglyceride (1-16:0, 2-18:1) [endoplasmic reticulum membrane] => diglyceride (1-16:0, 2-18:1) [Golgi membrane] | several | - | - | -
r_4089: diglyceride (1-16:0, 2-18:1) [endoplasmic reticulum membrane] SLIME rxn | diglyceride (1-16:0, 2-18:1) [endoplasmic reticulum membrane] => 0.59496 diglyceride backbone [endoplasmic reticulum membrane] + 0.256429 C16:0 chain [cytoplasm] + 0.282467 C18:1 chain [cytoplasm] | several | - | - | -
r_3558_REV: diglyceride (1-16:0, 2-18:1) transport, cytoplasm-ER membrane (reversible) | diglyceride (1-16:0, 2-18:1) [endoplasmic reticulum membrane] => diglyceride (1-16:0, 2-18:1) [cytoplasm] | several | - | - | -
r_3558: diglyceride (1-16:0, 2-18:1) transport, cytoplasm-ER membrane | diglyceride (1-16:0, 2-18:1) [cytoplasm] => diglyceride (1-16:0, 2-18:1) [endoplasmic reticulum membrane] | several | - | - | -
r_3592: diglyceride (1-16:0, 2-18:1) transport, cytoplasm-lipid particle | diglyceride (1-16:0, 2-18:1) [cytoplasm] => diglyceride (1-16:0, 2-18:1) [lipid particle] | several | - | - | -
r_3592_REV: diglyceride (1-16:0, 2-18:1) transport, cytoplasm-lipid particle (reversible) | diglyceride (1-16:0, 2-18:1) [lipid particle] => diglyceride (1-16:0, 2-18:1) [cytoplasm] | several | - | - | -
r_3644_REV: diglyceride (1-16:0, 2-18:1) transport, nucleus-cytoplasm (reversible) | diglyceride (1-16:0, 2-18:1) [cytoplasm] => diglyceride (1-16:0, 2-18:1) [nucleus] | several | - | - | -
r_3644: diglyceride (1-16:0, 2-18:1) transport, nucleus-cytoplasm | diglyceride (1-16:0, 2-18:1) [nucleus] => diglyceride (1-16:0, 2-18:1) [cytoplasm] | several | - | - | -
r_3676_REV: diglyceride (1-16:0, 2-18:1) transport, mitochondrial membrane-cytoplasm (reversible) | diglyceride (1-16:0, 2-18:1) [cytoplasm] => diglyceride (1-16:0, 2-18:1) [mitochondrial membrane] | several | - | - | -
r_3676: diglyceride (1-16:0, 2-18:1) transport, mitochondrial membrane-cytoplasm | diglyceride (1-16:0, 2-18:1) [mitochondrial membrane] => diglyceride (1-16:0, 2-18:1) [cytoplasm] | several | - | - | -
r_3353: inositolphosphotransferase (PI (1-16:1, 2-18:1) MIPC-A (C24)) | mannosylinositol phosphorylceramide A (C24) [Golgi] + 1-phosphatidyl-1D-myo-inositol (1-16:1, 2-18:1) [Golgi membrane] => inositol phosphomannosylinositol phosphoceramide A (C24) [Golgi] + diglyceride (1-16:1, 2-18:1) [Golgi membrane] | several | 2.-.-.- | C5E0Q3_ZYGRC | -
r_3794_REV: diglyceride (1-16:1, 2-18:1) transport, ER membrane-Golgi membrane (reversible) | diglyceride (1-16:1, 2-18:1) [Golgi membrane] => diglyceride (1-16:1, 2-18:1) [endoplasmic reticulum membrane] | several | - | - | -
r_3794: diglyceride (1-16:1, 2-18:1) transport, ER membrane-Golgi membrane | diglyceride (1-16:1, 2-18:1) [endoplasmic reticulum membrane] => diglyceride (1-16:1, 2-18:1) [Golgi membrane] | several | - | - | -
r_4091: diglyceride (1-16:1, 2-18:1) [endoplasmic reticulum membrane] SLIME rxn | diglyceride (1-16:1, 2-18:1) [endoplasmic reticulum membrane] => 0.592944 diglyceride backbone [endoplasmic reticulum membrane] + 0.254413 C16:1 chain [cytoplasm] + 0.282467 C18:1 chain [cytoplasm] | several | - | - | -
r_3559_REV: diglyceride (1-16:1, 2-18:1) transport, cytoplasm-ER membrane (reversible) | diglyceride (1-16:1, 2-18:1) [endoplasmic reticulum membrane] => diglyceride (1-16:1, 2-18:1) [cytoplasm] | several | - | - | -
r_3559: diglyceride (1-16:1, 2-18:1) transport, cytoplasm-ER membrane | diglyceride (1-16:1, 2-18:1) [cytoplasm] => diglyceride (1-16:1, 2-18:1) [endoplasmic reticulum membrane] | several | - | - | -
r_3593: diglyceride (1-16:1, 2-18:1) transport, cytoplasm-lipid particle | diglyceride (1-16:1, 2-18:1) [cytoplasm] => diglyceride (1-16:1, 2-18:1) [lipid particle] | several | - | - | -
r_3593_REV: diglyceride (1-16:1, 2-18:1) transport, cytoplasm-lipid particle (reversible) | diglyceride (1-16:1, 2-18:1) [lipid particle] => diglyceride (1-16:1, 2-18:1) [cytoplasm] | several | - | - | -
r_3645_REV: diglyceride (1-16:1, 2-18:1) transport, nucleus-cytoplasm (reversible) | diglyceride (1-16:1, 2-18:1) [cytoplasm] => diglyceride (1-16:1, 2-18:1) [nucleus] | several | - | - | -
r_3645: diglyceride (1-16:1, 2-18:1) transport, nucleus-cytoplasm | diglyceride (1-16:1, 2-18:1) [nucleus] => diglyceride (1-16:1, 2-18:1) [cytoplasm] | several | - | - | -
r_3677_REV: diglyceride (1-16:1, 2-18:1) transport, mitochondrial membrane-cytoplasm (reversible) | diglyceride (1-16:1, 2-18:1) [cytoplasm] => diglyceride (1-16:1, 2-18:1) [mitochondrial membrane] | several | - | - | -
r_3677: diglyceride (1-16:1, 2-18:1) transport, mitochondrial membrane-cytoplasm | diglyceride (1-16:1, 2-18:1) [mitochondrial membrane] => diglyceride (1-16:1, 2-18:1) [cytoplasm] | several | - | - | -
r_3354: inositolphosphotransferase (PI (1-18:0, 2-18:1) MIPC-A (C24)) | mannosylinositol phosphorylceramide A (C24) [Golgi] + 1-phosphatidyl-1D-myo-inositol (1-18:0, 2-18:1) [Golgi membrane] => inositol phosphomannosylinositol phosphoceramide A (C24) [Golgi] + diglyceride (1-18:0, 2-18:1) [Golgi membrane] | several | 2.-.-.- | C5E0Q3_ZYGRC | -
r_3795_REV: diglyceride (1-18:0, 2-18:1) transport, ER membrane-Golgi membrane (reversible) | diglyceride (1-18:0, 2-18:1) [Golgi membrane] => diglyceride (1-18:0, 2-18:1) [endoplasmic reticulum membrane] | several | - | - | -
r_3795: diglyceride (1-18:0, 2-18:1) transport, ER membrane-Golgi membrane | diglyceride (1-18:0, 2-18:1) [endoplasmic reticulum membrane] => diglyceride (1-18:0, 2-18:1) [Golgi membrane] | several | - | - | -
r_4093: diglyceride (1-18:0, 2-18:1) [endoplasmic reticulum membrane] SLIME rxn | diglyceride (1-18:0, 2-18:1) [endoplasmic reticulum membrane] => 0.623014 diglyceride backbone [endoplasmic reticulum membrane] + 0.284483 C18:0 chain [cytoplasm] + 0.282467 C18:1 chain [cytoplasm] | several | - | - | -
r_3560_REV: diglyceride (1-18:0, 2-18:1) transport, cytoplasm-ER membrane (reversible) | diglyceride (1-18:0, 2-18:1) [endoplasmic reticulum membrane] => diglyceride (1-18:0, 2-18:1) [cytoplasm] | several | - | - | -
r_3560: diglyceride (1-18:0, 2-18:1) transport, cytoplasm-ER membrane | diglyceride (1-18:0, 2-18:1) [cytoplasm] => diglyceride (1-18:0, 2-18:1) [endoplasmic reticulum membrane] | several | - | - | -
r_3594: diglyceride (1-18:0, 2-18:1) transport, cytoplasm-lipid particle | diglyceride (1-18:0, 2-18:1) [cytoplasm] => diglyceride (1-18:0, 2-18:1) [lipid particle] | several | - | - | -
r_3594_REV: diglyceride (1-18:0, 2-18:1) transport, cytoplasm-lipid particle (reversible) | diglyceride (1-18:0, 2-18:1) [lipid particle] => diglyceride (1-18:0, 2-18:1) [cytoplasm] | several | - | - | -
r_3646_REV: diglyceride (1-18:0, 2-18:1) transport, nucleus-cytoplasm (reversible) | diglyceride (1-18:0, 2-18:1) [cytoplasm] => diglyceride (1-18:0, 2-18:1) [nucleus] | several | - | - | -
r_3646: diglyceride (1-18:0, 2-18:1) transport, nucleus-cytoplasm | diglyceride (1-18:0, 2-18:1) [nucleus] => diglyceride (1-18:0, 2-18:1) [cytoplasm] | several | - | - | -
r_3355: inositolphosphotransferase (PI (1-18:1, 2-18:1) MIPC-A (C24)) | mannosylinositol phosphorylceramide A (C24) [Golgi] + 1-phosphatidyl-1D-myo-inositol (1-18:1, 2-18:1) [Golgi membrane] => inositol phosphomannosylinositol phosphoceramide A (C24) [Golgi] + diglyceride (1-18:1, 2-18:1) [Golgi membrane] | several | 2.-.-.- | C5E0Q3_ZYGRC | -
r_3796_REV: diglyceride (1-18:1, 2-18:1) transport, ER membrane-Golgi membrane (reversible) | diglyceride (1-18:1, 2-18:1) [Golgi membrane] => diglyceride (1-18:1, 2-18:1) [endoplasmic reticulum membrane] | several | - | - | -
r_3796: diglyceride (1-18:1, 2-18:1) transport, ER membrane-Golgi membrane | diglyceride (1-18:1, 2-18:1) [endoplasmic reticulum membrane] => diglyceride (1-18:1, 2-18:1) [Golgi membrane] | several | - | - | -
r_4095: diglyceride (1-18:1, 2-18:1) [endoplasmic reticulum membrane] SLIME rxn | diglyceride (1-18:1, 2-18:1) [endoplasmic reticulum membrane] => 0.620998 diglyceride backbone [endoplasmic reticulum membrane] + 0.564934 C18:1 chain [cytoplasm] | several | - | - | -
r_3561_REV: diglyceride (1-18:1, 2-18:1) transport, cytoplasm-ER membrane (reversible) | diglyceride (1-18:1, 2-18:1) [endoplasmic reticulum membrane] => diglyceride (1-18:1, 2-18:1) [cytoplasm] | several | - | - | -
r_3561: diglyceride (1-18:1, 2-18:1) transport, cytoplasm-ER membrane | diglyceride (1-18:1, 2-18:1) [cytoplasm] => diglyceride (1-18:1, 2-18:1) [endoplasmic reticulum membrane] | several | - | - | -
r_3595: diglyceride (1-18:1, 2-18:1) transport, cytoplasm-lipid particle | diglyceride (1-18:1, 2-18:1) [cytoplasm] => diglyceride (1-18:1, 2-18:1) [lipid particle] | several | - | - | -
r_3595_REV: diglyceride (1-18:1, 2-18:1) transport, cytoplasm-lipid particle (reversible) | diglyceride (1-18:1, 2-18:1) [lipid particle] => diglyceride (1-18:1, 2-18:1) [cytoplasm] | several | - | - | -
r_3647_REV: diglyceride (1-18:1, 2-18:1) transport, nucleus-cytoplasm (reversible) | diglyceride (1-18:1, 2-18:1) [cytoplasm] => diglyceride (1-18:1, 2-18:1) [nucleus] | several | - | - | -
r_3647: diglyceride (1-18:1, 2-18:1) transport, nucleus-cytoplasm | diglyceride (1-18:1, 2-18:1) [nucleus] => diglyceride (1-18:1, 2-18:1) [cytoplasm] | several | - | - | -
r_1513: mannosylinositol phosphorylceramide A (C24) [Golgi] SLIME rxn | mannosylinositol phosphorylceramide A (C24) [Golgi] => 1.05641 mannosylinositol phosphorylceramide backbone [Golgi] + 0.284483 C18:0 chain [cytoplasm] + 0.368644 C24:0 chain [cytoplasm] | several | - | - | -